External stimuli response > virus > tobamovirus multiplication
Cardamine hirsuta, MapMan bin assignment (PLAZA 5.0)

Identifier: 26.11.2
Parent bin: External stimuli response > virus
Child terms with annotated genes: External stimuli response > virus > tobamovirus multiplication > replication host factor (TOM1) (3); External stimuli response > virus > tobamovirus multiplication > replication host factor (TOM2A) (1); External stimuli response > virus > tobamovirus multiplication > replication host factor (TOM2B) (1); External stimuli response > virus > tobamovirus multiplication > small GTPase (ARL8) (3)

External stimuli response > virus > tobamovirus multiplication > replication host factor (TOM1) (3):
CARHR015020 CARHR144870 CARHR228560

External stimuli response > virus > tobamovirus multiplication > replication host factor (TOM2A) (1):
CARHR031820

External stimuli response > virus > tobamovirus multiplication > replication host factor (TOM2B) (1):
CARHR031750

External stimuli response > virus > tobamovirus multiplication > small GTPase (ARL8) (3):
CARHR158950, CARHR280030, CARHR215150
